A KEGG organism pathway
Organism: Serpentinimonas maccroryi (Prokaryotes > Bacteria > Betaproteobacteria > Serpentinimonas)
The steps and any description are KEGG's general ones. This genome's genes are matched to them by orthology.

Reaction sequence 1:
(1) Acetyl-CoA + Oxaloacetate <=> Citrate. Citrate + CoA <=> Acetyl-CoA + H2O + Oxaloacetate (R00351, EC 2.3.3.1). Catalysed by citrate synthase: SMCB_1642.
(2) Citrate <=> Isocitrate. Citrate <=> cis-Aconitate + H2O (R01325, EC 4.2.1.3). Catalysed by aconitate hydratase 2 / 2-methylisocitrate dehydratase: acnB (SMCB_1632). Then: Isocitrate <=> cis-Aconitate + H2O (R01900, EC 4.2.1.3). Catalysed by aconitate hydratase 2 / 2-methylisocitrate dehydratase: acnB. Alternatively: Citrate <=> Isocitrate (R01324, EC 4.2.1.3). Catalysed by aconitate hydratase 2 / 2-methylisocitrate dehydratase: acnB.
(3) Isocitrate => 2-Oxoglutarate. Isocitrate + NADP+ <=> Oxalosuccinate + NADPH + H+ (R01899, EC 1.1.1.42). Catalysed by isocitrate dehydrogenase: SMCB_0215, icd (SMCB_0570). Then: Oxalosuccinate <=> 2-Oxoglutarate + CO2 (R00268, EC 1.1.1.42). Catalysed by isocitrate dehydrogenase: SMCB_0215, icd. Alternatively: Isocitrate + NADP+ <=> 2-Oxoglutarate + CO2 + NADPH + H+ (R00267, EC 1.1.1.42). Catalysed by isocitrate dehydrogenase: SMCB_0215, icd.
(4) 2-Oxoglutarate + Enzyme N6-(lipoyl)lysine => [Dihydrolipoyllysine-residue succinyltransferase] S-succinyldihydrolipoyllysine. 2-Oxoglutarate + Thiamin diphosphate <=> 3-Carboxy-1-hydroxypropyl-ThPP + CO2 (R00621, EC 1.2.4.2). Catalysed by 2-oxoglutarate dehydrogenase E1 component: sucA (SMCB_1107). Then: 3-Carboxy-1-hydroxypropyl-ThPP + Enzyme N6-(lipoyl)lysine <=> [Dihydrolipoyllysine-residue succinyltransferase] S-succinyldihydrolipoyllysine + Thiamin diphosphate (R03316, EC 1.2.4.2). Catalysed by 2-oxoglutarate dehydrogenase E1 component: sucA. Alternatively: 2-Oxoglutarate + Enzyme N6-(lipoyl)lysine <=> [Dihydrolipoyllysine-residue succinyltransferase] S-succinyldihydrolipoyllysine + CO2 (R01700, EC 1.2.4.2). Catalysed by 2-oxoglutarate dehydrogenase E1 component: sucA.
(5) [Dihydrolipoyllysine-residue succinyltransferase] S-succinyldihydrolipoyllysine <=> Succinyl-CoA + Enzyme N6-(dihydrolipoyl)lysine. Succinyl-CoA + Enzyme N6-(dihydrolipoyl)lysine <=> CoA + [Dihydrolipoyllysine-residue succinyltransferase] S-succinyldihydrolipoyllysine (R02570, EC 2.3.1.61). Catalysed by 2-oxoglutarate dehydrogenase E2 component (dihydrolipoamide succinyltransferase): sucB (SMCB_1106).
(6) Enzyme N6-(dihydrolipoyl)lysine <=> Enzyme N6-(lipoyl)lysine. Enzyme N6-(dihydrolipoyl)lysine + NAD+ <=> Enzyme N6-(lipoyl)lysine + NADH + H+ (R07618, EC 1.8.1.4). Catalysed by dihydrolipoyl dehydrogenase: SMCB_1105, SMCB_0980.
(7) Succinyl-CoA <=> Succinate. ATP + Succinate + CoA <=> ADP + Orthophosphate + Succinyl-CoA (R00405, EC 6.2.1.5). Catalysed by succinyl-CoA synthetase alpha subunit: SMCB_1803; succinyl-CoA synthetase beta subunit: SMCB_1802.
(8) Succinate <=> Fumarate. Quinone + Succinate <=> Hydroquinone + Fumarate (R02164, EC 1.3.5.1). Catalysed by succinate dehydrogenase flavoprotein subunit: sdhA (SMCB_1639); succinate dehydrogenase iron-sulfur subunit: sdhB (SMCB_1640); succinate dehydrogenase cytochrome b subunit: SMCB_1637; succinate dehydrogenase membrane anchor subunit: SMCB_1638.
(9) Fumarate <=> (S)-Malate. (S)-Malate <=> Fumarate + H2O (R01082, EC 4.2.1.2). Catalysed by fumarate hydratase, class I: SMCB_1064.
(10) (S)-Malate <=> Oxaloacetate. (S)-Malate + NAD+ <=> Oxaloacetate + NADH + H+ (R00342, EC 1.1.1.37). Catalysed by malate dehydrogenase: SMCB_1635.

Reaction sequence 2:
(1) Pyruvate + Thiamin diphosphate => 2-(alpha-Hydroxyethyl)thiamine diphosphate. Pyruvate + Thiamin diphosphate <=> 2-(alpha-Hydroxyethyl)thiamine diphosphate + CO2 (R00014, EC 1.2.4.1). Catalysed by pyruvate dehydrogenase E1 component: aceE (SMCB_0982).
(2) 2-(alpha-Hydroxyethyl)thiamine diphosphate + Enzyme N6-(lipoyl)lysine <=> [Dihydrolipoyllysine-residue acetyltransferase] S-acetyldihydrolipoyllysine + Thiamin diphosphate (R03270, EC 1.2.4.1). Catalysed by pyruvate dehydrogenase E1 component: aceE.
(3) [Dihydrolipoyllysine-residue acetyltransferase] S-acetyldihydrolipoyllysine <=> Acetyl-CoA + Enzyme N6-(dihydrolipoyl)lysine. Acetyl-CoA + Enzyme N6-(dihydrolipoyl)lysine <=> CoA + [Dihydrolipoyllysine-residue acetyltransferase] S-acetyldihydrolipoyllysine (R02569, EC 2.3.1.12). Catalysed by pyruvate dehydrogenase E2 component (dihydrolipoyllysine-residue acetyltransferase): pdhC (SMCB_0981).
* Alternative to steps 1-3: Pyruvate => Acetyl-CoA. Pyruvate + CoA + NAD+ <=> Acetyl-CoA + CO2 + NADH + H+ (R00209, EC 1.2.1.104). Catalysed by pyruvate dehydrogenase E1 component: aceE; dihydrolipoyl dehydrogenase: SMCB_1105, SMCB_0980; pyruvate dehydrogenase E2 component (dihydrolipoyllysine-residue acetyltransferase): pdhC.
(4) Enzyme N6-(dihydrolipoyl)lysine <=> Enzyme N6-(lipoyl)lysine. Reaction R07618 (SMCB_1105, SMCB_0980), as in step 6 of reaction sequence 1.

Further reactions:
* Oxaloacetate => Phosphoenolpyruvate. GTP + Oxaloacetate <=> GDP + Phosphoenolpyruvate + CO2 (R00431, EC 4.1.1.32). Catalysed by phosphoenolpyruvate carboxykinase (GTP): pckA (SMCB_2166).
* Oxaloacetate => Phosphoenolpyruvate. ITP + Oxaloacetate <=> IDP + Phosphoenolpyruvate + CO2 (R00726, EC 4.1.1.32). Catalysed by phosphoenolpyruvate carboxykinase (GTP): pckA.

This pathway is Citrate cycle (TCA cycle) - Serpentinimonas maccroryi.
KEGG pathway cbab00020
Class: Metabolism > Carbohydrate metabolism

The citrate cycle (TCA cycle, Krebs cycle) is an important aerobic pathway for the final steps of the oxidation of carbohydrates and fatty acids. The cycle starts with acetyl-CoA, the activated form of acetate, derived from glycolysis and pyruvate oxidation for carbohydrates and from beta oxidation of fatty acids. The two-carbon acetyl group in acetyl-CoA is transferred to the four-carbon compound of oxaloacetate to form the six-carbon compound of citrate. In a series of reactions two carbons in citrate are oxidized to CO2 and the reaction pathway supplies NADH for use in the oxidative phosphorylation and other metabolic processes. The pathway also supplies important precursor metabolites including 2-oxoglutarate. At the end of the cycle the remaining four-carbon part is transformed back to oxaloacetate. According to the genome sequence data, many organisms seem to lack genes for the full cycle, but contain genes for specific segments.

Modules complete in this genome:
* Citrate cycle, first carbon oxidation, oxaloacetate => 2-oxoglutarate (M00010)
* Citrate cycle, second carbon oxidation, 2-oxoglutarate => oxaloacetate (M00011)
* Gluconeogenesis, oxaloacetate => fructose-6P (M00003)
* Citrate cycle (TCA cycle, Krebs cycle) (M00009)
* Pyruvate oxidation, pyruvate => acetyl-CoA (M00307)
